L-methionine biosynthesis via de novo pathway in Candida tropicalis MYA-3404

Class: Amino-acid biosynthesis. Proteins placed by automatic annotation (unreviewed entries).

Sub-pathway: L-homoserine from L-aspartate
Step 2 of 3: aspartate-semialdehyde dehydrogenase (EC 1.2.1.11). Genes: CTRG_01385 (C5M6A4)
  L-aspartate 4-semialdehyde + phosphate + NADP(+) = 4-phospho-L-aspartate + NADPH + H(+) [RHEA:24284]
Step 3 of 3: homoserine dehydrogenase (EC 1.1.1.3). Genes: CTRG_04629 (C5MEY6)
  L-homoserine + NADP(+) = L-aspartate 4-semialdehyde + NADPH + H(+) [RHEA:15761]

Not placed at a step:
Other members. Genes: CTRG_00928 (C5M4D8)
